L-isoleucine biosynthesis in Dubosiella newyorkensis

Class: Amino-acid biosynthesis. Proteins placed by automatic annotation (unreviewed entries).

Sub-pathway: L-isoleucine from 2-oxobutanoate
Step 1 of 4: acetolactate synthase (EC 2.2.1.6). Genes: BO225_09135 (A0A1U7NL20), BO225_09140 (A0A1U7NL21)
  2 pyruvate + H(+) = (2S)-2-acetolactate + CO2 [RHEA:25249]
Step 2 of 4: ketol-acid reductoisomerase (NADP(+)) (EC 1.1.1.86); ketol-acid reductoisomerase [NAD(P)(+)] (EC 1.1.1.383). Genes: ilvC (BO225_06800, A0A1U7NM29)
  (2R)-2,3-dihydroxy-3-methylbutanoate + NADP(+) = (2S)-2-acetolactate + NADPH + H(+) [RHEA:22068]
  (2R,3R)-2,3-dihydroxy-3-methylpentanoate + NADP(+) = (S)-2-ethyl-2-hydroxy-3-oxobutanoate + NADPH + H(+) [RHEA:13493]
Step 3 of 4: dihydroxy-acid dehydratase (EC 4.2.1.9). Genes: ilvD (BO225_09130, A0A1U7NL18)
  (2R,3R)-2,3-dihydroxy-3-methylpentanoate = (S)-3-methyl-2-oxopentanoate + H2O [RHEA:27694]
  (2R)-2,3-dihydroxy-3-methylbutanoate = 3-methyl-2-oxobutanoate + H2O [RHEA:24809]
Step 4 of 4: branched-chain-amino-acid transaminase (EC 2.6.1.42). Genes: BO225_09765 (A0A1U7NKL4)
  L-leucine + 2-oxoglutarate = 4-methyl-2-oxopentanoate + L-glutamate [RHEA:18321]
  L-valine + 2-oxoglutarate = 3-methyl-2-oxobutanoate + L-glutamate [RHEA:24813]
  L-isoleucine + 2-oxoglutarate = (S)-3-methyl-2-oxopentanoate + L-glutamate [RHEA:24801]
